One subsystem of EMBL GEMs Salisaeta longa DSM 21114, a genome-scale metabolic model of Salisaeta longa DSM 21114: 3 reactions and 2 genes.
The model file names no subsystems; reactions are grouped by the subsystem or pathway that their identifiers have in BiGG, VMH, KEGG or MetaCyc, so a group may be only a fragment of its pathway.

- Acetyl-CoA + 23 H+ + 8 Malonyl-CoA + 16 Nicotinamide adenine dinucleotide phosphate - reduced → 8 CO2 + 9 Coenzyme A + 7 H2O + 16 Nicotinamide adenine dinucleotide phosphate + Octadecanoate (n-C18:0) in the cytosol. B-ketoacyl synthetase (octadecanoate) (EC 2.3.1.41), encoded by WP_022835847.1 and WP_022836708.1.
- Acetyl-CoA + 22 H+ + 8 Malonyl-CoA + 15 Nicotinamide adenine dinucleotide phosphate - reduced → 8 CO2 + 9 Coenzyme A + 7 H2O + 15 Nicotinamide adenine dinucleotide phosphate + Octadecenoate (n-C18:1) in the cytosol. B-ketoacyl synthetase (n-C18:1), encoded by WP_022835847.1 and WP_022836708.1.
- Acetyl-CoA + 19 H+ + 7 Malonyl-CoA + 13 Nicotinamide adenine dinucleotide phosphate - reduced → 7 CO2 + 8 Coenzyme A + 6 H2O + Hexadecenoate (n-C16:1) + 13 Nicotinamide adenine dinucleotide phosphate in the cytosol. B-ketoacyl synthetase (n-C16:1), encoded by WP_022835847.1 and WP_022836708.1.

Genes: WP_022835847.1, WP_022836708.1

Subsystem: Fatty acid synthesis